Glycolysis in Lentibacillus halodurans

Class: Carbohydrate degradation. Proteins placed by automatic annotation (unreviewed entries).

Sub-pathway: D-glyceraldehyde 3-phosphate and glycerone phosphate from D-glucose
Step 2 of 4: glucose-6-phosphate isomerase (EC 5.3.1.9). Genes: pgi (SAMN04488072_103244, A0A1I0WSQ8)
  alpha-D-glucose 6-phosphate = beta-D-fructose 6-phosphate [RHEA:11816]
Step 3 of 4: 6-phosphofructokinase (EC 2.7.1.11). Genes: pfkA (SAMN04488072_11186, A0A1I0ZHM0)
  beta-D-fructose 6-phosphate + ATP = beta-D-fructose 1,6-bisphosphate + ADP + H(+) [RHEA:16109]
Step 4 of 4: fructose-bisphosphate aldolase (EC 4.1.2.13). Genes: fda (SAMN04488072_1077, A0A1I0YAJ9)
  beta-D-fructose 1,6-bisphosphate = D-glyceraldehyde 3-phosphate + dihydroxyacetone phosphate [RHEA:14729]

Sub-pathway: D-glyceraldehyde 3-phosphate from glycerone phosphate
Step 1 of 1: triose-phosphate isomerase (EC 5.3.1.1). Genes: tpiA (SAMN04488072_103127, A0A1I0WNR2)
  D-glyceraldehyde 3-phosphate = dihydroxyacetone phosphate [RHEA:18585]

Sub-pathway: pyruvate from D-glyceraldehyde 3-phosphate
Step 2 of 5: phosphoglycerate kinase (EC 2.7.2.3). Genes: pgk (SAMN04488072_103126, A0A1I0WNP1)
  (2R)-3-phosphoglycerate + ATP = (2R)-3-phospho-glyceroyl phosphate + ADP [RHEA:14801]
Step 3 of 5: phosphoglycerate mutase (2,3-diphosphoglycerate-dependent) (EC 5.4.2.11); phosphoglycerate mutase (2,3-diphosphoglycerate-independent) (EC 5.4.2.12). Genes: gpmI (SAMN04488072_103128, A0A1I0WLJ6)
  (2R)-2-phosphoglycerate = (2R)-3-phosphoglycerate [RHEA:15901]
Step 4 of 5: phosphopyruvate hydratase (EC 4.2.1.11). Genes: eno (SAMN04488072_103129, A0A1I0WLH1)
  (2R)-2-phosphoglycerate = phosphoenolpyruvate + H2O [RHEA:10164]
Step 5 of 5: pyruvate kinase (EC 2.7.1.40). Genes: SAMN04488072_11185 (A0A1I0ZK05)
  pyruvate + ATP = phosphoenolpyruvate + ADP + H(+) [RHEA:18157]
